A KEGG organism pathway
Organism: Gymnodinialimonas sp. 57CJ19 (Prokaryotes > Bacteria > Alphaproteobacteria > Gymnodinialimonas)
Derived from the reference map by orthology, which does not show that the pathway is active here.

Reactions:
- Daidzin => Daidzein. Daidzin + H2O <=> Daidzein + beta-D-Glucose (R13051, EC 3.2.1.21). Catalysed by beta-glucosidase: AADW23_15080.
- Genistin => Genistein. Genistin + H2O <=> Genistein + beta-D-Glucose (R13052, EC 3.2.1.21). Catalysed by beta-glucosidase: AADW23_15080.
- Isoquercitrin => Quercetin. Isoquercitrin + H2O <=> Quercetin + beta-D-Glucose (R13065, EC 3.2.1.21). Catalysed by beta-glucosidase: AADW23_15080.
- Naringenin 7-O-beta-D-glucoside => Naringenin. Naringenin 7-O-beta-D-glucoside + H2O <=> Naringenin + beta-D-Glucose (R13081, EC 3.2.1.21). Catalysed by beta-glucosidase: AADW23_15080.

The pathway described above: Degradation of flavonoids - Gymnodinialimonas sp. 57CJ19
KEGG pathway gyj00946
Class: Metabolism > Biosynthesis of other secondary metabolites

Flavonoids are polyphenolic compounds with the C6-C3-C6 skeleton structure. Natural flavonoids, including their O-glycoside and C-glycoside forms, are synthesized as plant secondary metabolites and thus ubiquitously found in foods of plant origin. Because of the potential health benefits of dietary flavonoids, there has been much interest in characterizing the involvement of gut microbiome and identifying key metabolites and their interactions. For example, equol metabolized from soy products is known to have estrogenic activity.
